Coenzyme A biosynthesis in Ferrithrix thermotolerans DSM 19514

Class: Cofactor biosynthesis. Proteins placed by automatic annotation (unreviewed entries).

Sub-pathway: CoA from (R)-pantothenate
Step 1 of 5: pantothenate kinase (EC 2.7.1.33). Genes: coaX (SAMN02745225_00626, A0A1M4TI08)
  (R)-pantothenate + ATP = (R)-4'-phosphopantothenate + ADP + H(+) [RHEA:16373]
Step 3 of 5: phosphopantothenoylcysteine decarboxylase (EC 4.1.1.36); phosphopantothenate--cysteine ligase (CTP) (EC 6.3.2.5). Genes: coaBC (SAMN02745225_00530, A0A1M4T778)
  N-[(R)-4-phosphopantothenoyl]-L-cysteine + H(+) = (R)-4'-phosphopantetheine + CO2 [RHEA:16793]
  (R)-4'-phosphopantothenate + L-cysteine + CTP = N-[(R)-4-phosphopantothenoyl]-L-cysteine + CMP + diphosphate + H(+) [RHEA:19397]
Step 4 of 5: pantetheine-phosphate adenylyltransferase (EC 2.7.7.3). Genes: coaD (SAMN02745225_01473, A0A1M4VXX8)
  (R)-4'-phosphopantetheine + ATP + H(+) = 3'-dephospho-CoA + diphosphate [RHEA:19801]
Step 5 of 5: dephospho-CoA kinase (EC 2.7.1.24). Genes: coaE (SAMN02745225_00208, A0A1M4SCT5)
  3'-dephospho-CoA + ATP = ADP + CoA + H(+) [RHEA:18245]
